Organism: Pseudotabrizicola algicola. Proteins placed by automatic annotation (unreviewed entries).

Sub-pathway: malonyl-CoA from acetyl-CoA
Step 1 of 1: biotin carboxylase (EC 6.3.4.14). Genes: accC (G3572_00250, A0A6B3RNH8)
  N(6)-biotinyl-L-lysyl-[protein] + hydrogencarbonate + ATP = N(6)-carboxybiotinyl-L-lysyl-[protein] + ADP + phosphate + H(+) [RHEA:13501]
Step 1 of 1: acetyl-CoA carboxytransferase (EC 2.1.3.15). Genes: accA (G3572_08335, A0A6B3RJN6), accD (G3572_07880, A0A6B3RSL4)
  N(6)-carboxybiotinyl-L-lysyl-[protein] + acetyl-CoA = N(6)-biotinyl-L-lysyl-[protein] + malonyl-CoA [RHEA:54728]

Pathway: malonyl-CoA biosynthesis (lipid metabolism) in Pseudotabrizicola algicola.
